Organism: Citrus clementina
Source: MapMan bin assignment (PLAZA 5.0)

Factor (2):
LOC18032056 LOC18039398

Factor (2):
LOC18044757, LOC18033871

Kinase (1):
- LOC18054456 (serine/threonine-protein kinase rio2)

MapMan bin: Protein biosynthesis > ribosome biogenesis > small ribosomal subunit (SSU) > SSU processome > pre-40S ribosomal subunit nuclear export
Identifier: 17.1.3.2.2
Parent bin: Protein biosynthesis > ribosome biogenesis > small ribosomal subunit (SSU) > SSU processome
Child terms with annotated genes: Protein biosynthesis > ribosome biogenesis > small ribosomal subunit (SSU) > SSU processome > pre-40S ribosomal subunit nuclear export > export factor (Ltv1) (2); Protein biosynthesis > ribosome biogenesis > small ribosomal subunit (SSU) > SSU processome > pre-40S ribosomal subunit nuclear export > export factor (Dim2) (2); Protein biosynthesis > ribosome biogenesis > small ribosomal subunit (SSU) > SSU processome > pre-40S ribosomal subunit nuclear export > protein kinase (RIO2) (1)
